# NXPH1
Organism: Pan troglodytes

Receptors in cell-cell communication lists:
NRXN1: listed by ConnectomeDB2025; inferred from the human pair; PMID 31566781, 8699246, 9856994
NRXN2: listed by ConnectomeDB2025; inferred from the human pair; PMID 31566781, 9856994
NRXN3: listed by ConnectomeDB2025; inferred from the human pair; PMID 31566781, 9856994